A KEGG organism pathway
Organism: Streptomyces chromofuscus (Prokaryotes > Bacteria > Actinomycetota > Streptomyces)
Genes are placed on KEGG's reference pathway by orthology. The organism may not use every step.
Only part of this genome's gene assignments is listed here.

## Reactions
2,3-Dihydroxybenzoate => Enterochelin. 6 ATP + 3 2,3-Dihydroxybenzoate + 3 L-Serine <=> Enterochelin + 6 AMP + 6 Diphosphate (R07644, EC 6.3.2.14). Catalysed by enterobactin synthetase component D / holo-[acyl-carrier protein] synthase: IPT68_31305.

The pathway described above: Biosynthesis of siderophore group nonribosomal peptides - Streptomyces chromofuscus
KEGG pathway schf01053
Class: Metabolism > Metabolism of terpenoids and polyketides
